Putrescine biosynthesis via agmatine pathway in Pseudomonas rhizosphaerae

Class: Amine and polyamine biosynthesis. Proteins placed by automatic annotation (unreviewed entries).

Sub-pathway: N-carbamoylputrescine from agmatine
Step 1 of 1: agmatine deiminase (EC 3.5.3.12). Genes: aguA (LT40_17570, A0A089ZRB8)
  agmatine + H2O = N-carbamoylputrescine + NH4(+) [RHEA:18037]
